Citrate cycle (TCA cycle) - Microbacterium invictum
KEGG pathway minv00020
Organism: Microbacterium invictum (Prokaryotes > Bacteria > Actinomycetota > Microbacterium)
The steps and any description are KEGG's general ones. This genome's genes are matched to them by orthology.
Class: Metabolism > Carbohydrate metabolism

The citrate cycle (TCA cycle, Krebs cycle) is an important aerobic pathway for the final steps of the oxidation of carbohydrates and fatty acids. The cycle starts with acetyl-CoA, the activated form of acetate, derived from glycolysis and pyruvate oxidation for carbohydrates and from beta oxidation of fatty acids. The two-carbon acetyl group in acetyl-CoA is transferred to the four-carbon compound of oxaloacetate to form the six-carbon compound of citrate. In a series of reactions two carbons in citrate are oxidized to CO2 and the reaction pathway supplies NADH for use in the oxidative phosphorylation and other metabolic processes. The pathway also supplies important precursor metabolites including 2-oxoglutarate. At the end of the cycle the remaining four-carbon part is transformed back to oxaloacetate. According to the genome sequence data, many organisms seem to lack genes for the full cycle, but contain genes for specific segments.

Citrate cycle (TCA cycle, Krebs cycle) (module M00009, complete in this genome):
Step 1: Acetyl-CoA + Oxaloacetate <=> Citrate. Citrate + CoA <=> Acetyl-CoA + H2O + Oxaloacetate (R00351, EC 2.3.3.1, 2.3.3.5). Catalysed by citrate synthase: T9R20_07560; 2-methylcitrate synthase: T9R20_02760.
Step 2: Citrate <=> Isocitrate. Citrate <=> cis-Aconitate + H2O (R01325, EC 4.2.1.3). Catalysed by aconitate hydratase A / 2-methylisocitrate dehydratase: T9R20_09995. Then: Isocitrate <=> cis-Aconitate + H2O (R01900, EC 4.2.1.3). Catalysed by aconitate hydratase A / 2-methylisocitrate dehydratase: T9R20_09995. Alternatively: Citrate <=> Isocitrate (R01324, EC 4.2.1.3). Catalysed by aconitate hydratase A / 2-methylisocitrate dehydratase: T9R20_09995.
Step 3: Isocitrate => 2-Oxoglutarate. Isocitrate + NADP+ <=> Oxalosuccinate + NADPH + H+ (R01899, EC 1.1.1.42). Catalysed by isocitrate dehydrogenase: T9R20_12900. Then: Oxalosuccinate <=> 2-Oxoglutarate + CO2 (R00268, EC 1.1.1.42). Catalysed by isocitrate dehydrogenase: T9R20_12900. Alternatively: Isocitrate + NADP+ <=> 2-Oxoglutarate + CO2 + NADPH + H+ (R00267, EC 1.1.1.42). Catalysed by isocitrate dehydrogenase: T9R20_12900.
Step 4: 2-Oxoglutarate + Enzyme N6-(lipoyl)lysine => [Dihydrolipoyllysine-residue succinyltransferase] S-succinyldihydrolipoyllysine. 2-Oxoglutarate + Thiamin diphosphate <=> 3-Carboxy-1-hydroxypropyl-ThPP + CO2 (R00621, EC 1.2.4.2). Catalysed by multifunctional 2-oxoglutarate metabolism enzyme: T9R20_12060. Then: 3-Carboxy-1-hydroxypropyl-ThPP + Enzyme N6-(lipoyl)lysine <=> [Dihydrolipoyllysine-residue succinyltransferase] S-succinyldihydrolipoyllysine + Thiamin diphosphate (R03316, EC 1.2.4.2). Catalysed by multifunctional 2-oxoglutarate metabolism enzyme: T9R20_12060. Alternatively: 2-Oxoglutarate + Enzyme N6-(lipoyl)lysine <=> [Dihydrolipoyllysine-residue succinyltransferase] S-succinyldihydrolipoyllysine + CO2 (R01700, EC 1.2.4.2). Catalysed by multifunctional 2-oxoglutarate metabolism enzyme: T9R20_12060.
Step 5: [Dihydrolipoyllysine-residue succinyltransferase] S-succinyldihydrolipoyllysine <=> Succinyl-CoA + Enzyme N6-(dihydrolipoyl)lysine. Succinyl-CoA + Enzyme N6-(dihydrolipoyl)lysine <=> CoA + [Dihydrolipoyllysine-residue succinyltransferase] S-succinyldihydrolipoyllysine (R02570, EC 2.3.1.61). Catalysed by multifunctional 2-oxoglutarate metabolism enzyme: T9R20_12060.
Step 6: Enzyme N6-(dihydrolipoyl)lysine <=> Enzyme N6-(lipoyl)lysine. Enzyme N6-(dihydrolipoyl)lysine + NAD+ <=> Enzyme N6-(lipoyl)lysine + NADH + H+ (R07618, EC 1.8.1.4). Catalysed by dihydrolipoyl dehydrogenase: lpdA (T9R20_09335), lpdA (T9R20_10905).
Step 7: Succinyl-CoA <=> Succinate. ATP + Succinate + CoA <=> ADP + Orthophosphate + Succinyl-CoA (R00405, EC 6.2.1.5). Catalysed by succinyl-CoA synthetase alpha subunit: sucD (T9R20_13000); succinyl-CoA synthetase beta subunit: sucC (T9R20_13005).
Step 8: Succinate <=> Fumarate. Quinone + Succinate <=> Hydroquinone + Fumarate (R02164, EC 1.3.5.1). Catalysed by succinate dehydrogenase flavoprotein subunit: sdhA (T9R20_12575); succinate dehydrogenase iron-sulfur subunit: T9R20_12580; succinate dehydrogenase cytochrome b subunit: sdhC (T9R20_12565); succinate dehydrogenase membrane anchor subunit: T9R20_12570.
Step 9: Fumarate <=> (S)-Malate. (S)-Malate <=> Fumarate + H2O (R01082, EC 4.2.1.2). Catalysed by fumarate hydratase, class II: T9R20_07280.
Step 10: (S)-Malate => Oxaloacetate. (S)-Malate + NAD+ <=> Oxaloacetate + NADH + H+ (R00342, EC 1.1.1.37). Catalysed by malate dehydrogenase: T9R20_01205. Alternatively: (S)-Malate + Quinone <=> Oxaloacetate + Hydroquinone (R00361, EC 1.1.5.4). Catalysed by malate dehydrogenase (quinone): T9R20_05870.

Pyruvate oxidation, pyruvate => acetyl-CoA (module M00307, complete in this genome):
Step 1: Pyruvate + Thiamin diphosphate => 2-(alpha-Hydroxyethyl)thiamine diphosphate. Pyruvate + Thiamin diphosphate <=> 2-(alpha-Hydroxyethyl)thiamine diphosphate + CO2 (R00014, EC 1.2.4.1). Catalysed by pyruvate dehydrogenase E1 component: aceE (T9R20_09225).
Step 2: 2-(alpha-Hydroxyethyl)thiamine diphosphate + Enzyme N6-(lipoyl)lysine <=> [Dihydrolipoyllysine-residue acetyltransferase] S-acetyldihydrolipoyllysine + Thiamin diphosphate (R03270, EC 1.2.4.1). Catalysed by pyruvate dehydrogenase E1 component: aceE.
Step 3: [Dihydrolipoyllysine-residue acetyltransferase] S-acetyldihydrolipoyllysine <=> Acetyl-CoA + Enzyme N6-(dihydrolipoyl)lysine. Acetyl-CoA + Enzyme N6-(dihydrolipoyl)lysine <=> CoA + [Dihydrolipoyllysine-residue acetyltransferase] S-acetyldihydrolipoyllysine (R02569, EC 2.3.1.12). Catalysed by pyruvate dehydrogenase E2 component (dihydrolipoyllysine-residue acetyltransferase): T9R20_06210, sucB (T9R20_09330).
  Alternative to steps 1-3: Pyruvate => Acetyl-CoA. Pyruvate + CoA + NAD+ <=> Acetyl-CoA + CO2 + NADH + H+ (R00209, EC 1.2.1.104). Catalysed by pyruvate dehydrogenase E1 component: aceE; dihydrolipoyl dehydrogenase: lpdA; pyruvate dehydrogenase E2 component (dihydrolipoyllysine-residue acetyltransferase): T9R20_06210, sucB.
Step 4: Enzyme N6-(dihydrolipoyl)lysine <=> Enzyme N6-(lipoyl)lysine. Reaction R07618 (lpdA), as in step 6 of module M00009.

Further reactions:
  Oxaloacetate => Phosphoenolpyruvate. GTP + Oxaloacetate <=> GDP + Phosphoenolpyruvate + CO2 (R00431, EC 4.1.1.32). Catalysed by phosphoenolpyruvate carboxykinase (GTP): T9R20_12700.
  Oxaloacetate => Phosphoenolpyruvate. ITP + Oxaloacetate <=> IDP + Phosphoenolpyruvate + CO2 (R00726, EC 4.1.1.32). Catalysed by phosphoenolpyruvate carboxykinase (GTP): T9R20_12700.
  Pyruvate => Oxaloacetate. ATP + Pyruvate + HCO3- <=> ADP + Orthophosphate + Oxaloacetate (R00344, EC 6.4.1.1). Catalysed by pyruvate carboxylase: T9R20_10865.

Modules complete in this genome:
  Citrate cycle, first carbon oxidation, oxaloacetate => 2-oxoglutarate (M00010)
  Citrate cycle, second carbon oxidation, 2-oxoglutarate => oxaloacetate (M00011)
  Gluconeogenesis, oxaloacetate => fructose-6P (M00003)
  Citrate cycle (TCA cycle, Krebs cycle) (M00009)
  Pyruvate oxidation, pyruvate => acetyl-CoA (M00307)
  Methylcitrate cycle (M00982)
